One subsystem of AGORA2 Porphyromonas asaccharolytica PR426713P I, a genome-scale metabolic model of Porphyromonas asaccharolytica PR426713P I, version 2.01: 17 reactions and 11 genes.
Reactions are grouped by the subsystem they have in other AGORA2 strains.

- chorismate <=> Isochorismate in the cytoplasm. isochorismate synthase (EC 5.4.99.6), encoded by HMPREF9294_RS00675 or WP_004330408.1 or HMPREF9294_RS00675 or WP_004330408.1 or HMPREF9294_RS00675. MetaNetX MNXR3070.
- 2-Oxoglutarate + H+ + Isochorismate => 2-Succinyl-5-enolpyruvyl-6-hydroxy-3-cyclohexene-1-carboxylate + CO2 in the cytoplasm. 2-succinyl-5-enolpyruvyl-6-hydroxy-3-cyclohexene-1-carboxylic-acid synthase (EC 2.2.1.9), encoded by 910312.3.129.peg. MetaNetX MNXR57284.
- 2-Succinyl-5-enolpyruvyl-6-hydroxy-3-cyclohexene-1-carboxylate => 2-Succinyl-6-hydroxy-2,4-cyclohexadiene-1-carboxylate + Pyruvate in the cytoplasm. 2-succinyl-6-hydroxy-2,4-cyclohexadiene-1-carboxylate synthase (EC 4.2.99.20), encoded by 910312.3.309.peg. MetaNetX MNXR57288.
- 2-Succinyl-6-hydroxy-2,4-cyclohexadiene-1-carboxylate => H2O + o-Succinylbenzoate in the cytoplasm. O-succinylbenzoate-CoA synthase (EC 4.2.1.-), encoded by 910312.3.131.peg. MetaNetX MNXR4945.
- ATP + CoA + o-Succinylbenzoate => AMP + Diphosphate + O-Succinylbenzoyl-CoA in the cytoplasm. o-succinylbenzoate-CoA ligase (EC 6.2.1.26), encoded by 910312.3.132.peg. MetaNetX MNXR4944.
- H+ + O-Succinylbenzoyl-CoA => 1,4-Dihydroxy-2-naphthoyl-CoA + H2O in the cytoplasm. 1,4-dihydroxy-2-naphthoyl-CoA synthase, encoded by HMPREF9294_RS00685.
- O-Succinylbenzoyl-CoA => CoA + 1,4-Dihydroxy-2-naphthoate in the cytoplasm. naphthoate synthase (EC 4.1.3.36), encoded by 910312.3.130.peg. MetaNetX MNXR3857.
- 1,4-Dihydroxy-2-naphthoate + Phytyl diphosphate <=> CO2 + Demethylphylloquinone + H+ + Diphosphate in the cytoplasm. 1,4-dihydroxy-2-naphthoate octaprenyltransferase (EC 2.5.1.74), encoded by WP_004330880.1. MetaNetX MNXR74896.
- 1,4-Dihydroxy-2-naphthoate + all-trans-Octaprenyl diphosphate => 2-Demethylmenaquinone 8 + CO2 + H+ + Diphosphate in the cytoplasm. 1,4-dihydroxy-2-naphthoate octaprenyltransferase, encoded by 910312.3.563.peg.
- 2-Demethylmenaquinone 8 + S-Adenosyl-L-methionine <=> S-Adenosyl-L-homocysteine + H+ + Menaquinone 8 in the cytoplasm. S-adenosylmethione:2-demthylmenaquinone methyltransferase (menaquinone 8), encoded by 910312.3.192.peg. MetaNetX MNXR68360.
- 1,4-Dihydroxy-2-naphthoate + H+ + all-trans-Octaprenyl diphosphate => 2-Demethylmenaquinol 8 + CO2 + Diphosphate in the cytoplasm. 1,4-dihydroxy-2-naphthoate octaprenyltransferase (EC 2.5.1.74), encoded by WP_004330880.1. MetaNetX MNXR55224.
- 2-Demethylmenaquinol 8 + S-Adenosyl-L-methionine => S-Adenosyl-L-homocysteine + H+ + Menaquinol 8 in the cytoplasm. S-adenosylmethione:2-demthylmenaquinole methyltransferase (menaquinone 8) (EC 2.1.1.163), no gene assigned. MetaNetX MNXR710.
- 2-Octaprenyl-6-methoxyphenol + 2 ATP + 3 H2O + NAD+ => 2-Octaprenyl-6-methoxy-1,4-benzoquinol + 2 ADP + 3 H+ + NADH + 2 phosphate in the cytoplasm. 2-octaprenyl-6-methoxyphenol hydroxylase (anaerobic) (EC 1.14.13.-), no gene assigned.
- 2-Octaprenyl-6-methoxy-1,4-benzoquinol + S-Adenosyl-L-methionine => 2-Octaprenyl-3-methyl-6-methoxy- 1,4-benzoquinol + S-Adenosyl-L-homocysteine + H+ in the cytoplasm. 2-Octaprenyl-6-methoxy-benzoquinol methylase (EC 2.1.1.201), no gene assigned. MetaNetX MNXR69584.
- 2-Octaprenyl-3-methyl-6-methoxy- 1,4-benzoquinol + 2 ATP + 3 H2O + NAD+ => 2-Octaprenyl-3-methyl-5-hydroxy-6-methoxy-1,4-benzoquinol + 2 ADP + 3 H+ + NADH + 2 phosphate in the cytoplasm. 2-Octaprenyl-3-methyl-6-methoxy-1,4-benzoquinol hydroxylase (anaerobic) (EC 1.14.13.-), no gene assigned. MetaNetX MNXR69587.
- 2-Octaprenyl-3-methyl-5-hydroxy-6-methoxy-1,4-benzoquinol + S-Adenosyl-L-methionine => S-Adenosyl-L-homocysteine + H+ + Ubiquinol-8 in the cytoplasm. 3-Dimethylubiquinonol 3-methyltransferase (EC 2.1.1.64), no gene assigned. MetaNetX MNXR1632.
- 2-Octaprenylphenol + 2 ATP + 3 H2O + NAD+ => 2-Octaprenyl-6-hydroxyphenol + 2 ADP + 3 H+ + NADH + 2 phosphate in the cytoplasm. 2-Octaprenylphenol hydroxylase (anaerobic), no gene assigned. MetaNetX MNXR3981.

Subsystem: Ubiquinone and other terpenoid-quinone biosynthesis